MapMan bin: Protein biosynthesis > ribosome biogenesis > small ribosomal subunit (SSU) > SSU processome > pre-40S ribosomal subunit nuclear export > export factor (Dim2)
Species: Brassica napus
Database: MapMan bin assignment (PLAZA 5.0)
Identifier: 17.1.3.2.2.2
Parent bin: Protein biosynthesis > ribosome biogenesis > small ribosomal subunit (SSU) > SSU processome > pre-40S ribosomal subunit nuclear export

Genes assigned to this bin (3):
- A05p17340
- A05p36350
- C05p54700
